Organism: Mus musculus (translated from human by orthology)

Regulation collected from pathway and interaction resources:
- Ar (Androgen receptor) regulates transcription of [this gene product] [HTRIdb; PMID 20610535]
- Foxp3 (Forkhead box protein P3) regulates transcription of [this gene product] [HTRIdb; PMID 20554955]

Target: Enpp5
Identifier: Q9EQG7
Protein name: Ectonucleotide pyrophosphatase/phosphodiesterase family member 5